# Carbon fixation pathways in prokaryotes - Bacillus kandeliae
KEGG pathway bkn00720
Organism: Bacillus kandeliae (Prokaryotes > Bacteria > Bacilli > Bacillus)
Derived from the reference map by orthology, which does not show that the pathway is active here.
Only part of this genome's gene assignments is listed here.
Class: Metabolism > Energy metabolism

Carbon fixation is an important pathway for autotrophs living in various environments. Plants and cyanobacteria fix CO2 as organic compounds using solar energy mainly by the reductive pentose phosphate cycle (also called Calvin cycle, Calvin-Benson cycle, or Calvin-Benson-Bassham cycle). There are, at least, five additional carbon fixation pathways known to exist in autotrophic bacteria and archaea, which differ in reducing compounds, energy source, and oxygen sensitivity of enzymes. (i) The reductive citric acid cycle (Arnon-Buchanan cycle) is found in microaerophiles and anaerobes, such as green sulfur bacteria. In one complete turn of this cycle, four molecules of CO2 are fixed by the enzymes that are sensitive to oxygen, resulting in the production of one molecule of oxaloacetate, which is itself an intermediate of the cycle. (ii) The reductive acetyl-CoA pathway (Wood-Ljungdahl pathway) is found in strictly anaerobic bacteria and archaea (Proteobacteria, Planctomycetes, Spirochaetes, and Euryarchaeota), some of which are methane-forming. A bifunctional enzyme, carbon monoxide dehydrogenase/acetyl-CoA synthase, catalyzes the reactions from CO2 to CO and from CO2 to a methyl group, and then to generate acetyl-CoA. (iii) The 3-hydroxypropionate bicycle is found in some green non-sulphur bacteria of the family Chloroflexaceae. In one complete turn of this bicycle, three molecules of bicarbonate are converted into one molecule of pyruvate. In addition, this bicycle provides the secondary benefit of useful intermediates for biosynthesis: acetyl-CoA, glyoxylate, and succinyl-CoA. (iv) The hydroxypropionate-hydroxybutyrate cycle is found in aerobic Crenarchaeota, Acidianus, Metallosphaera, and Sulfolobales. Some of the intermediates and the carboxylation reactions are the same as in the 3-hydroxypropionate bicycle. One complete turn of this cycle generates two molecules of acetyl-CoA, one of which is reutilized in the the cycle and the other is removed for cell material biosynthesis. (v) The dicarboxylate-hydroxybutyrate cycle was named after its intermediates: succinate (a kind of dicarboxylate) and hydroxybutyrate. This cycle has been found only in Ignicoccus hospitals, a strictly anaerobic hyperthermophilic archaea. Recent genome study suggests that this cycle may exist in Desulfurococcales (to which Ignicoccus belongs) and Thermoproteales (a taxon close to the origin of archaea). The first half of the cycle, from acetyl-CoA to succinate-CoA, corresponds to the reductive citric acid cycle and the latter half of the cycle, from succinate-CoA to two molecules of acetyl-CoA, corresponds to the hydroxypropionate-hydroxybutyrate cycle.

Reductive citrate cycle (Arnon-Buchanan cycle) (module M00173, partly present)
1. Acetyl-CoA => Pyruvate. Reaction R01196 or R10866.
2. Pyruvate => Phosphoenolpyruvate. ATP + Pyruvate + Orthophosphate <=> AMP + Phosphoenolpyruvate + Diphosphate (R00206, EC 2.7.9.1). Catalysed by pyruvate, orthophosphate dikinase: ppdK (WDJ61_08090).
3. Phosphoenolpyruvate => Oxaloacetate. Reaction R00345.
- Alternative to steps 2-3: Pyruvate => Oxaloacetate. ATP + Pyruvate + HCO3- <=> ADP + Orthophosphate + Oxaloacetate (R00344, EC 6.4.1.1). Catalysed by pyruvate carboxylase: pyc (WDJ61_06200).
4. Oxaloacetate => (S)-Malate. (S)-Malate + NAD+ <=> Oxaloacetate + NADH + H+ (R00342, EC 1.1.1.37). Catalysed by malate dehydrogenase: mdh (WDJ61_13575).
5. (S)-Malate <=> Fumarate. (S)-Malate <=> Fumarate + H2O (R01082, EC 4.2.1.2). Catalysed by fumarate hydratase, class II: fumC (WDJ61_04650).
6. Fumarate <=> Succinate. Quinone + Succinate <=> Hydroquinone + Fumarate (R02164, EC 1.3.5.1). Catalysed by succinate dehydrogenase flavoprotein subunit: sdhA (WDJ61_13280); succinate dehydrogenase iron-sulfur subunit: sdhB (WDJ61_13275).
7. Succinate => Succinyl-CoA. ATP + Succinate + CoA <=> ADP + Orthophosphate + Succinyl-CoA (R00405, EC 6.2.1.5). Catalysed by succinyl-CoA synthetase alpha subunit: sucD (WDJ61_06745); succinyl-CoA synthetase beta subunit: sucC (WDJ61_06740).
8. Succinyl-CoA => 2-Oxoglutarate. Reaction R01197.
9. 2-Oxoglutarate => Isocitrate. Isocitrate + NADP+ <=> 2-Oxoglutarate + CO2 + NADPH + H+ (R00267, EC 1.1.1.42). Catalysed by isocitrate dehydrogenase: icd (WDJ61_13580).
10. Isocitrate => cis-Aconitate. Isocitrate <=> cis-Aconitate + H2O (R01900, EC 4.2.1.3). Catalysed by aconitate hydratase A / 2-methylisocitrate dehydratase: acnA (WDJ61_07610).
11. cis-Aconitate => Citrate. Citrate <=> cis-Aconitate + H2O (R01325, EC 4.2.1.3). Catalysed by aconitate hydratase A / 2-methylisocitrate dehydratase: acnA.
12. Citrate => (3S)-Citryl-CoA. Reaction R01322.
13. (3S)-Citryl-CoA => Oxaloacetate + Acetyl-CoA. Reaction R00354.

Further reactions
- Acetyl-CoA => Malonyl-CoA. ATP + Acetyl-CoA + HCO3- <=> ADP + Orthophosphate + Malonyl-CoA (R00742, EC 6.4.1.2). Catalysed by acetyl-CoA carboxylase carboxyl transferase subunit beta: accD (WDJ61_13620); acetyl-CoA carboxylase biotin carboxyl carrier protein: WDJ61_07340.
- (S)-Methylmalonyl-CoA => (R)-Methylmalonyl-CoA. (R)-Methylmalonyl-CoA <=> (S)-Methylmalonyl-CoA (R02765, EC 5.1.99.1). Catalysed by methylmalonyl-CoA/ethylmalonyl-CoA epimerase: mce (WDJ61_11890).
- 10-Formyltetrahydrofolate => 5,10-Methenyltetrahydrofolate. 5,10-Methenyltetrahydrofolate + H2O <=> 10-Formyltetrahydrofolate + H+ (R01655, EC 3.5.4.9). Catalysed by methylenetetrahydrofolate dehydrogenase (NADP+) / methenyltetrahydrofolate cyclohydrolase: folD (WDJ61_12025).
- 5,10-Methenyltetrahydrofolate => 5,10-Methylenetetrahydrofolate. 5,10-Methylenetetrahydrofolate + NADP+ <=> 5,10-Methenyltetrahydrofolate + NADPH (R01220, EC 1.5.1.5). Catalysed by methylenetetrahydrofolate dehydrogenase (NADP+) / methenyltetrahydrofolate cyclohydrolase: folD.
